Organism: Aquibium microcysteis NIBR3, genome GCF_014495845.1 (Alphaproteobacteria); 7 of 13 orthologous groups of one pathway present.

- PanB, Ketopantoate hydroxymethyltransferase (COG0413; EC 2.1.2.11): IAI54_RS26645 (WP_187970051.1, 266 aa)
  (6R)-5,10-methylene-5,6,7,8-tetrahydrofolate + 3-methyl-2-oxobutanoate + H2O = 2-dehydropantoate + (6S)-5,6,7,8-tetrahydrofolate
- PanE, Ketopantoate reductase (COG1893; EC 1.1.1.169): IAI54_RS19060 (WP_187968694.1, 354 aa), IAI54_RS28600 (WP_235679198.1, 335 aa)
  (R)-pantoate + NADP(+) = 2-dehydropantoate + NADPH + H(+)
- GadA, Aspartate 1-decarboxylase (COG0076; EC 4.1.1.11): IAI54_RS05690 (WP_187971429.1, 473 aa)
  L-aspartate + H(+) = beta-alanine + CO2
- CoaA, Pantothenate kinase (COG1072; EC 2.7.1.33): IAI54_RS20645 (WP_187968977.1, 319 aa), IAI54_RS20665 (WP_187968981.1, 206 aa)
  (R)-pantothenate + ATP = (R)-4'-phosphopantothenate + ADP + H(+)
- CoaBC, Phosphopantothenoylcysteine synthetase (COG0452; EC 4.1.1.36;EC 6.3.2.5): IAI54_RS21625 (WP_187969149.1, 408 aa)
  N-[(R)-4-phosphopantothenoyl]-L-cysteine + H(+) = (R)-4'-phosphopantetheine + CO2; (R)-4'-phosphopantothenate + L-cysteine + CTP = N-[(R)-4-phosphopantothenoyl]-L-cysteine + CMP + diphosphate + H(+)
- CoaD, Phosphopantetheine adenylyltransferase (COG0669; EC 2.7.7.3): IAI54_RS05620 (WP_187971418.1, 166 aa)
  (R)-4'-phosphopantetheine + ATP + H(+) = 3'-dephospho-CoA + diphosphate
- CoaE, Dephospho-CoA kinase (COG0237; EC 2.7.1.24): IAI54_RS20540 (WP_187968958.1, 197 aa)
  3'-dephospho-CoA + ATP = ADP + CoA + H(+)
Not found in this genome: PanD (COG0853), PanC (COG0414), aPPS (COG1701), PanK (COG5146), PoK (COG1829), CAB4 (COG1019)

Pathway or system: Pantothenate/CoA biosynthesis.
